A KEGG organism pathway
Organism: Methanosarcina sediminis Mfa9
The steps and any description are KEGG's general ones. This genome's genes are matched to them by orthology.
Only part of this genome's gene assignments is listed here.

[Reaction sequence 1 (genes listed for only part of it)]
1) Phosphoenolpyruvate => Oxaloacetate. Orthophosphate + Oxaloacetate <=> H2O + Phosphoenolpyruvate + CO2 (R00345, EC 4.1.1.31). Catalysed by phosphoenolpyruvate carboxylase: ppcA (ACSAZK_01740).
2) Oxaloacetate <=> (S)-Malate. Reaction R00343.
3) (S)-Malate <=> Pyruvate + CO2. Reaction R00216.
4) Pyruvate <=> Phosphoenolpyruvate. ATP + Pyruvate + Orthophosphate <=> AMP + Phosphoenolpyruvate + Diphosphate (R00206, EC 2.7.9.1). Catalysed by pyruvate, orthophosphate dikinase: ppdK (ACSAZK_12105).

[Further reactions]
- Pyruvate <=> Acetyl-CoA. 2 Reduced ferredoxin + Acetyl-CoA + CO2 + 2 H+ <=> 2 Oxidized ferredoxin + Pyruvate + CoA (R01196, EC 1.2.7.1). Catalysed by pyruvate ferredoxin oxidoreductase alpha subunit: porA (ACSAZK_10155).
- Acetyl-CoA <=> Acetyl phosphate. Acetyl-CoA + Orthophosphate <=> CoA + Acetyl phosphate (R00230, EC 2.3.1.8). Catalysed by phosphate acetyltransferase: pta (ACSAZK_14390).
- Phosphoenolpyruvate => Pyruvate. ATP + Pyruvate <=> ADP + Phosphoenolpyruvate (R00200, EC 2.7.1.40). Catalysed by pyruvate kinase: pyk (ACSAZK_06435).
- Phosphoenolpyruvate => Pyruvate. Nucleoside triphosphate + Pyruvate <=> NDP + Phosphoenolpyruvate (R02320, EC 2.7.1.40). Catalysed by pyruvate kinase: pyk.

This pathway is Pyruvate metabolism - Methanosarcina sediminis Mfa9.
KEGG pathway msds00620
Class: Metabolism > Carbohydrate metabolism

[Modules complete in this genome]
- Phosphate acetyltransferase-acetate kinase pathway, acetyl-CoA => acetate (M00579)
